Dekkera_bruxellensis (Yeast-Species-GEMs, originalModels): N-Glycan biosynthesis
Organism: Brettanomyces bruxellensis
3 reactions and 3 genes.

reaction | equation | compartment | EC | gene rule | PMID
beta-1,4 mannosyltransferase | GDP-alpha-D-mannose + N,N'-diacetylchitobiosyldiphosphodolichol -> beta-D-mannosyldiacetylchitobiosyldiphosphodolichol + GDP | cytoplasm | 2.4.1.142 | ALG1 | -
dolichol kinase | CTP + dolichol -> CDP + dolichyl phosphate + H+ | cytoplasm | 2.7.1.108 | SEC59 | -
dolichyl-phosphate D-mannosyltransferase | dolichyl phosphate [cytoplasm] + GDP-alpha-D-mannose [cytoplasm] -> dolichyl D-mannosyl phosphate [endoplasmic reticulum] + GDP [cytoplasm] | several | 2.4.1.83 | DPM1 | -